Pyruvate fermentation to lactate in Kurthia sibirica

Class: Fermentation. Proteins placed by automatic annotation (unreviewed entries).

Sub-pathway: (S)-lactate from pyruvate
Step 1 of 1: L-lactate dehydrogenase (EC 1.1.1.27). Genes: ldh (DEX24_05795, A0A2U3ANE5)
  (S)-lactate + NAD(+) = pyruvate + NADH + H(+) [RHEA:23444]
